L-threonine degradation via propanoate pathway in Acetobacter tropicalis

Class: Amino-acid degradation. Proteins placed by automatic annotation (unreviewed entries).

Sub-pathway: propanoate from L-threonine
Step 1 of 4: threonine ammonia-lyase (EC 4.3.1.19); L-serine ammonia-lyase (EC 4.3.1.17). Genes: AtDm6_0461 (A0A094YXQ1)
  L-threonine = 2-oxobutanoate + NH4(+) [RHEA:22108]
  L-serine = pyruvate + NH4(+) [RHEA:19169]
